Lipopolysaccharide biosynthesis in Desulfomicrobium orale DSM 12838

Class: Bacterial outer membrane biogenesis. Proteins placed by automatic annotation (unreviewed entries).

Member: 3-deoxy-8-phosphooctulonate synthase (EC 2.5.1.55). Genes: kdsA (AXF15_04660, A0A0X8JPN7)
  D-arabinose 5-phosphate + phosphoenolpyruvate + H2O = 3-deoxy-alpha-D-manno-2-octulosonate-8-phosphate + phosphate [RHEA:14053]
